# Toll and Imd signaling pathway - Cavia porcellus (domestic guinea pig)
KEGG pathway cpoc04624
Organism: Cavia porcellus (domestic guinea pig) (Eukaryotes > Animals > Mammals > Rodents)
Genes are placed on KEGG's reference pathway by orthology. The organism may not use every step.
Class: Organismal Systems > Immune system

Interactions and regulation (reference wiring, genes placed by orthology)
  Key: -> activation, -| inhibition, => induced expression, =| repressed expression, --- binding, -+- dissociation, ..> indirect effect, -/- lost interaction, ... state change.
  Irak4 --- Myd88; Irak1
  Irak1 phosphorylates Nfkbia
  Nfkbia --- Rel
  Fbxw11/Btrc -> Nfkbia (ubiquitination)
  Duox2/Duox1 -> Hydrogen peroxide
  Map3k4 -> Map2k3 (phosphorylation)
  Map2k3 -> Mapk14/Mapk11/Mapk13 (phosphorylation)
  Mapk14/Mapk11/Mapk13 -> Atf2 (phosphorylation)
  Ube2d4 group (Ube2d4, Ube2d3, Ube2d2, Ube2d1, 100719789 [UBE2D], 100720620 [UBE2D]) --- Ube2v2/Ube2v1; Birc3/Birc2
  Ube2v2/Ube2v1 --- Ube2n/100727315 [UBE2N]/106026468 [UBE2N]
  Birc3/Birc2 --- Ube2n/100727315 [UBE2N]/106026468 [UBE2N]
  Birc3/Birc2 --- Casp8 (ubiquitination)
  Casp8 --- Fadd
  Map3k7 -> Map2k7 (phosphorylation)
  Map3k7 --- Tab2
  Map2k7 -> Mapk9/Mapk10/Mapk8 (phosphorylation)
  Ikbkb -> Nfkb1 (phosphorylation)
  Faf1 -| Nfkb1

Genes
  Pglyrp1 (100715206): peptidoglycan recognition protein [K01446]
  Pglyrp2 (100732886): peptidoglycan recognition protein [K01446]
  Pglyrp4 (100734679): peptidoglycan recognition protein [K01446]
  Fadd (100730628): FAS-associated death domain protein [K02373]
  Nfkb1 (100730075): nuclear factor NF-kappa-B p105 subunit isoform X1 [K02580]
  Fbxw11 (100715997): F-box/WD repeat-containing protein 11 [K03362]
  Btrc (100730107): LOW QUALITY PROTEIN: F-box/WD repeat-containing protein 1A [K03362]
  Casp8 (100713334): caspase-8 [K04398; EC 3.4.22.61]
  Tab2 (100717911): TGF-beta-activated kinase 1 and MAP3K7-binding protein 2 [K04404]
  Map3k7 (100718100): mitogen-activated protein kinase kinase kinase 7 isoform X1 [K04427; EC 2.7.11.25]
  Map3k4 (100724828): LOW QUALITY PROTEIN: mitogen-activated protein kinase kinase kinase 4 [K04428; EC 2.7.11.25]
  Map2k7 (100731057): dual specificity mitogen-activated protein kinase kinase 7 isoform X2 [K04431; EC 2.7.12.2]
  Map2k3 (100726100): dual specificity mitogen-activated protein kinase kinase 3 [K04432; EC 2.7.12.2]
  Mapk9 (100714249): mitogen-activated protein kinase 9 isoform X2 [K04440; EC 2.7.11.24]
  Mapk10 (100718766): mitogen-activated protein kinase 10 [K04440; EC 2.7.11.24]
  Mapk8 (100722333): mitogen-activated protein kinase 8 isoform X2 [K04440; EC 2.7.11.24]
  Mapk14 (100723285): mitogen-activated protein kinase 14 isoform X2 [K04441; EC 2.7.11.24]
  Mapk11 (100724974): mitogen-activated protein kinase 11 isoform X1 [K04441; EC 2.7.11.24]
  Mapk13 (100729280): mitogen-activated protein kinase 13 [K04441; EC 2.7.11.24]
  Jun (100728775): LOW QUALITY PROTEIN: transcription factor AP-1 [K04448]
  Atf2 (100726889): LOW QUALITY PROTEIN: cyclic AMP-dependent transcription factor ATF-2 [K04450]
  Myd88 (100733381): myeloid differentiation primary response protein MyD88 [K04729]
  Irak1 (100735146): interleukin-1 receptor-associated kinase 1 isoform X1 [K04730; EC 2.7.11.1]
  Irak4 (100729751): LOW QUALITY PROTEIN: interleukin-1 receptor-associated kinase 4 [K04733; EC 2.7.11.1]
  Nfkbia (100723189): NF-kappa-B inhibitor alpha [K04734]
  100719789: ubiquitin-conjugating enzyme E2 D2-like [K06689; EC 2.3.2.23]
  100720620: ubiquitin-conjugating enzyme E2 D2-like [K06689; EC 2.3.2.23]
  Ube2d4 (100729437): ubiquitin-conjugating enzyme E2 D4 isoform X1 [K06689; EC 2.3.2.23]
  Ube2d3 (100730907): ubiquitin-conjugating enzyme E2 D3 [K06689; EC 2.3.2.23]
  Ube2d2 (100732779): ubiquitin-conjugating enzyme E2 D2 [K06689; EC 2.3.2.23]
  Ube2d1 (100734273): ubiquitin-conjugating enzyme E2 D1 [K06689; EC 2.3.2.23]
  Ikbkb (100724538): inhibitor of nuclear factor kappa-B kinase subunit beta isoform X1 [K07209; EC 2.7.11.10]
  Rel (100733398): LOW QUALITY PROTEIN: proto-oncogene c-Rel [K09254]
  Ank2 (100717265): ankyrin-2 [K09255]
  Ube2n (100726684): ubiquitin-conjugating enzyme E2 N [K10580; EC 2.3.2.23]
  100727315: ubiquitin-conjugating enzyme E2 N [K10580; EC 2.3.2.23]
  106026468: ubiquitin-conjugating enzyme E2 N-like [K10580; EC 2.3.2.23]
  Ube2v2 (100721778): ubiquitin-conjugating enzyme E2 variant 2 isoform X1 [K10704]
  Ube2v1 (106024974): ubiquitin-conjugating enzyme E2 variant 1 isoform X3 [K10704]
  Duox2 (100712930): dual oxidase 2 [K13411; EC 1.6.3.1, 1.11.1.-]
  Duox1 (100713662): dual oxidase 1 [K13411; EC 1.6.3.1, 1.11.1.-]
  Birc3 (100713574): baculoviral IAP repeat-containing protein 3 [K16060]
  Birc2 (100715527): baculoviral IAP repeat-containing protein 2 [K16060]
  Faf1 (100727357): FAS-associated factor 1 [K20703]
